A KEGG organism pathway
Organism: Microbacterium suwonense (Prokaryotes > Bacteria > Actinomycetota > Microbacterium)
Genes are placed on KEGG's reference pathway by orthology. The organism may not use every step.

[Reactions]
  Daidzin => Daidzein. Daidzin + H2O <=> Daidzein + beta-D-Glucose (R13051, EC 3.2.1.21). Catalysed by beta-glucosidase: GCM10025863_16900, bglB (GCM10025863_23130), GCM10025863_26190, GCM10025863_27880.
  Genistin => Genistein. Genistin + H2O <=> Genistein + beta-D-Glucose (R13052, EC 3.2.1.21). Catalysed by beta-glucosidase: GCM10025863_16900, bglB, GCM10025863_26190, GCM10025863_27880.
  Rutin => Isoquercitrin. Rutin + H2O <=> Isoquercitrin + beta-L-Rhamnose (R13063, EC 3.2.1.40). Catalysed by alpha-L-rhamnosidase: GCM10025863_27110.
  Isoquercitrin => Quercetin. Isoquercitrin + H2O <=> Quercetin + beta-D-Glucose (R13065, EC 3.2.1.21). Catalysed by beta-glucosidase: GCM10025863_16900, bglB, GCM10025863_26190, GCM10025863_27880.
  Naringin => Naringenin 7-O-beta-D-glucoside. Naringin + H2O <=> Naringenin 7-O-beta-D-glucoside + beta-L-Rhamnose (R13064, EC 3.2.1.40). Catalysed by alpha-L-rhamnosidase: GCM10025863_27110.
  Naringenin 7-O-beta-D-glucoside => Naringenin. Naringenin 7-O-beta-D-glucoside + H2O <=> Naringenin + beta-D-Glucose (R13081, EC 3.2.1.21). Catalysed by beta-glucosidase: GCM10025863_16900, bglB, GCM10025863_26190, GCM10025863_27880.

This pathway is Degradation of flavonoids - Microbacterium suwonense.
KEGG pathway msuw00946
Class: Metabolism > Biosynthesis of other secondary metabolites
